Selenocysteinyl-tRNA(Sec) biosynthesis in Colletotrichum chlorophyti

Class: Aminoacyl-tRNA biosynthesis. Proteins placed by automatic annotation (unreviewed entries).

Other members. Genes: CCHL11_05795 (A0A1Q8RMK6), CCHL11_04802 (A0A1Q8S1N4)
